Organism: Bacteroides graminisolvens DSM 19988 = JCM 15093
Category: Metabolite Pathway / Metabolic
Propagated by homology from SMP0002040

Summary:
Uracil is a pyrimidine nucleobase found in RNA, and can be used as a source of nitrogen for E. coli. There are at least three pathways through which uracil is degraded. This one begins with uracil, which originates from purine degradation. The putative monooxygenase enzyme rutA catalyzes the breakdown of uracil into peroxyaminoacrylate, using FMNH2 as a cofactor. Peroxyaminoacrylate is then broken down into both carbamic acid and 3-aminoacrylate following the addition of a water molecule by the putative isochorismatase family protein rutB. Carbamic acid can then spontaneously, with the addition of a hydrogen ion, split into an ammonium ion and a molecule of carbon dioxide. 3-aminoacrylate, on the other hand, is catalyzed by the UPF0076 protein rutC to form 2-aminoacrylic acid. This compound enters into a reaction catalyzed by protein rutD, which adds a water molecule and hydrogen ion and forms malonic semialdehyde with ammonium being a byproduct. Finally, the putative NADH dehydrogenase/NAD(P)H nitroreductase rutE complex converts malonic semialdehyde into hydroxypropionic acid, which is then used to form other necessary chemicals. The ammonium ions produced will be the important source of nitrogen for the bacteria.

Compounds and other labels in the diagram:
2-Aminoacrylic acid; 3-Aminoacrylate; Ammonium; an unknown oxidized electron acceptor; an unknown reduced electron acceptor; Carbamic acid; Carbon dioxide; Flavin Mononucleotide; FMNH2; Hydrogen Ion; Hydroxypropionic acid; Malonic semialdehyde; NADP; NADPH; Oxygen; Peroxyaminoacrylate; Uracil; Water

Pathway: Uracil Degradation III (SMP0470468, PW490710)